Organism: Aspergillus transmontanensis. Proteins placed by automatic annotation (unreviewed entries).

Sub-pathway: (R)-pantoate from 3-methyl-2-oxobutanoate
Step 1 of 2: 3-methyl-2-oxobutanoate hydroxymethyltransferase (EC 2.1.2.11). Genes: BDV41DRAFT_208646 (A0A5N6W1R1), BDV41DRAFT_587242 (A0A5N6W534)
  (6R)-5,10-methylene-5,6,7,8-tetrahydrofolate + 3-methyl-2-oxobutanoate + H2O = 2-dehydropantoate + (6S)-5,6,7,8-tetrahydrofolate [RHEA:11824]

Sub-pathway: (R)-pantothenate from (R)-pantoate and beta-alanine
Step 1 of 1: pantoate--beta-alanine ligase (AMP-forming) (EC 6.3.2.1). Genes: BDV41DRAFT_542316 (A0A5N6VSU9)
  (R)-pantoate + beta-alanine + ATP = (R)-pantothenate + AMP + diphosphate + H(+) [RHEA:10912]

Pathway: (R)-pantothenate biosynthesis (cofactor biosynthesis) in Aspergillus transmontanensis.
